Pathway: Lysosome - Pseudovibrio sp. FO-BEG1
KEGG pathway psf04142
Organism: Pseudovibrio sp. FO-BEG1 (Prokaryotes > Bacteria > Alphaproteobacteria > Pseudovibrio)
The steps and any description are KEGG's general ones. This genome's genes are matched to them by orthology.
Class: Cellular Processes > Transport and catabolism

Genes
- PSE_1319: Beta-galactosidase [K01195; EC 3.2.1.31]
- hex20 (PSE_1387): Beta-N-acetylhexosaminidase [K12373; EC 3.2.1.52]
- asrgl1 (PSE_p0045): Peptidase T2, asparaginase 2 [K01444; EC 3.5.1.26]
